Hydrogen sulfide biosynthesis in Pseudidiomarina taiwanensis

Class: Sulfur metabolism. Proteins placed by automatic annotation (unreviewed entries).

Sub-pathway: sulfite from sulfate
Step 1 of 3: sulfate adenylyltransferase (EC 2.7.7.4). Genes: cysD (CWI83_04960, A0A432ZKE4), cysN (CWI83_04965, A0A432ZKG2)
  sulfate + ATP + H(+) = adenosine 5'-phosphosulfate + diphosphate [RHEA:18133]
Step 2 of 3: adenylyl-sulfate kinase (EC 2.7.1.25). Genes: cysC (CWI83_04950, A0A432ZK84)
  adenosine 5'-phosphosulfate + ATP = 3'-phosphoadenylyl sulfate + ADP + H(+) [RHEA:24152]
